# Pyruvate metabolism - Mucilaginibacter sabulilitoris
KEGG pathway msab00620
Organism: Mucilaginibacter sabulilitoris (Prokaryotes > Bacteria > Bacteroidota > Mucilaginibacter)
Derived from the reference map by orthology, which does not show that the pathway is active here.
Class: Metabolism > Carbohydrate metabolism

## Pyruvate oxidation, pyruvate => acetyl-CoA (module M00307, complete in this genome)
1) Pyruvate + Thiamin diphosphate => 2-(alpha-Hydroxyethyl)thiamine diphosphate. Pyruvate + Thiamin diphosphate <=> 2-(alpha-Hydroxyethyl)thiamine diphosphate + CO2 (R00014, EC 1.2.4.1). Catalysed by pyruvate dehydrogenase E1 component subunit alpha: pdhA (SNE25_03030); pyruvate dehydrogenase E1 component subunit beta: SNE25_03695.
2) 2-(alpha-Hydroxyethyl)thiamine diphosphate + Enzyme N6-(lipoyl)lysine <=> [Dihydrolipoyllysine-residue acetyltransferase] S-acetyldihydrolipoyllysine + Thiamin diphosphate (R03270, EC 1.2.4.1). Catalysed by pyruvate dehydrogenase E1 component subunit alpha: pdhA; pyruvate dehydrogenase E1 component subunit beta: SNE25_03695.
3) [Dihydrolipoyllysine-residue acetyltransferase] S-acetyldihydrolipoyllysine <=> Acetyl-CoA + Enzyme N6-(dihydrolipoyl)lysine. Acetyl-CoA + Enzyme N6-(dihydrolipoyl)lysine <=> CoA + [Dihydrolipoyllysine-residue acetyltransferase] S-acetyldihydrolipoyllysine (R02569, EC 2.3.1.12). Catalysed by pyruvate dehydrogenase E2 component (dihydrolipoyllysine-residue acetyltransferase): SNE25_03025.
* Alternative to steps 1-3: Pyruvate => Acetyl-CoA. Pyruvate + CoA + NAD+ <=> Acetyl-CoA + CO2 + NADH + H+ (R00209, EC 1.2.1.104). Catalysed by pyruvate dehydrogenase E1 component subunit alpha: pdhA; pyruvate dehydrogenase E1 component subunit beta: SNE25_03695; dihydrolipoyl dehydrogenase: lpdA (SNE25_06460), lpdA (SNE25_11800), lpdA (SNE25_15580); pyruvate dehydrogenase E2 component (dihydrolipoyllysine-residue acetyltransferase): SNE25_03025.
4) Enzyme N6-(dihydrolipoyl)lysine <=> Enzyme N6-(lipoyl)lysine. Enzyme N6-(dihydrolipoyl)lysine + NAD+ <=> Enzyme N6-(lipoyl)lysine + NADH + H+ (R07618, EC 1.8.1.4). Catalysed by dihydrolipoyl dehydrogenase: lpdA.

## C4-dicarboxylic acid cycle, NADP - malic enzyme type (module M00172, partly present)
1) Phosphoenolpyruvate => Oxaloacetate. Orthophosphate + Oxaloacetate <=> H2O + Phosphoenolpyruvate + CO2 (R00345, EC 4.1.1.31). Catalysed by phosphoenolpyruvate carboxylase: SNE25_14060.
2) Oxaloacetate <=> (S)-Malate. Reaction R00343. No gene is listed for this step.
3) (S)-Malate <=> Pyruvate + CO2. (S)-Malate + NADP+ <=> Pyruvate + CO2 + NADPH + H+ (R00216, EC 1.1.1.40). Catalysed by malate dehydrogenase (oxaloacetate-decarboxylating)(NADP+): SNE25_19925, SNE25_29755.
4) Pyruvate <=> Phosphoenolpyruvate. Reaction R00206. No gene is listed for this step.

## Further reactions
* Phosphoenolpyruvate => Pyruvate. ATP + Pyruvate <=> ADP + Phosphoenolpyruvate (R00200, EC 2.7.1.40). Catalysed by pyruvate kinase: pyk (SNE25_03515).
* Acetyl phosphate => Acetate. Acetyl phosphate + H2O <=> Acetate + Orthophosphate (R00317, EC 3.6.1.7). Catalysed by acylphosphatase: SNE25_29805.
* Acetate <=> Acetyl adenylate. ATP + Acetate <=> Diphosphate + Acetyl adenylate (R00316, EC 6.2.1.1). Catalysed by acetyl-CoA synthetase: acs (SNE25_31000).
* Acetyl adenylate <=> Acetyl-CoA. Acetyl adenylate + CoA <=> AMP + Acetyl-CoA (R00236, EC 6.2.1.1). Catalysed by acetyl-CoA synthetase: acs.
* Acetyl-CoA => Acetoacetyl-CoA. 2 Acetyl-CoA <=> CoA + Acetoacetyl-CoA (R00238, EC 2.3.1.9). Catalysed by acetyl-CoA C-acetyltransferase: SNE25_24595.
* Pyruvate => Acetate. Pyruvate + Ubiquinone + H2O <=> Acetate + Ubiquinol + CO2 (R03145, EC 1.2.5.1). Catalysed by pyruvate dehydrogenase (quinone): SNE25_07545.
* Acetyl-CoA => Malonyl-CoA. ATP + Acetyl-CoA + HCO3- <=> ADP + Orthophosphate + Malonyl-CoA (R00742, EC 6.4.1.2). Catalysed by acetyl-CoA carboxylase, biotin carboxylase subunit: accC (SNE25_03730), accC (SNE25_13965); acetyl-CoA carboxylase carboxyl transferase subunit alpha: SNE25_07500; acetyl-CoA carboxylase carboxyl transferase subunit beta: accD (SNE25_17895); acetyl-CoA carboxylase biotin carboxyl carrier protein: accB (SNE25_03735).
* Acetyl-CoA => alpha-Isopropylmalate. alpha-Isopropylmalate + CoA <=> Acetyl-CoA + 3-Methyl-2-oxobutanoic acid + H2O (R01213, EC 2.3.3.13). Catalysed by 2-isopropylmalate synthase: SNE25_07720.
* Oxaloacetate <=> Phosphoenolpyruvate. ATP + Oxaloacetate <=> ADP + Phosphoenolpyruvate + CO2 (R00341, EC 4.1.1.49). Catalysed by phosphoenolpyruvate carboxykinase (ATP): pckA (SNE25_22625).
* Phosphoenolpyruvate => Pyruvate. Nucleoside triphosphate + Pyruvate <=> NDP + Phosphoenolpyruvate (R02320, EC 2.7.1.40). Catalysed by pyruvate kinase: pyk.
* (S)-Malate <=> Fumarate. (S)-Malate <=> Fumarate + H2O (R01082, EC 4.2.1.2). Catalysed by fumarate hydratase, class II: fumC (SNE25_01245).
* (S)-Malate <=> Oxaloacetate. (S)-Malate + FAD <=> Oxaloacetate + FADH2 (R01257, EC 1.1.5.4). Catalysed by malate dehydrogenase (quinone): SNE25_15125.
* Ethanol <=> Acetaldehyde. Ethanol + NADP+ <=> Acetaldehyde + NADPH + H+ (R00746, EC 1.1.1.2). Catalysed by alcohol dehydrogenase (NADP+): SNE25_02955; alcohol dehydrogenase (NADP+): SNE25_12220.
* (R)-S-Lactoylglutathione => (R)-Lactate. (R)-S-Lactoylglutathione + H2O <=> Glutathione + (R)-Lactate (R01736, EC 3.1.2.6). Catalysed by hydroxyacylglutathione hydrolase: SNE25_03405.

## Compounds on the reference map, across all species
Pyruvate; Acetyl-CoA; Acetate; Oxaloacetate; Succinate; Formate; Thiamin diphosphate; Phosphoenolpyruvate; Malonyl-CoA; Acetaldehyde; Fumarate; (S)-Malate; (S)-Lactate; Acetyl phosphate; (R)-Lactate; Acetoacetyl-CoA; (S)-Lactaldehyde; Ethanol; Methylglyoxal; (R)-Lactaldehyde; (R)-2-Hydroxybutane-1,2,4-tricarboxylate; (R)-2-Ethylmalate; alpha-Isopropylmalate; Acetylenedicarboxylate; (R)-S-Lactoylglutathione; 2-Hydroxyethylenedicarboxylate; 2-(alpha-Hydroxyethyl)thiamine diphosphate; Acetyl adenylate; 2-Propylmalate; Enzyme N6-(lipoyl)lysine; Enzyme N6-(dihydrolipoyl)lysine; [Dihydrolipoyllysine-residue acetyltransferase] S-acetyldihydrolipoyllysine

## Modules complete in this genome
* Pyruvate oxidation, pyruvate => acetyl-CoA (M00307)

## Related pathways
* Glycolysis / Gluconeogenesis; Citrate cycle (TCA cycle); Fatty acid biosynthesis; Alanine, aspartate and glutamate metabolism; Glycine, serine and threonine metabolism; Valine, leucine and isoleucine biosynthesis; Lysine biosynthesis; Glyoxylate and dicarboxylate metabolism; Propanoate metabolism; Butanoate metabolism; Nicotinate and nicotinamide metabolism
